Fatty acid biosynthesis in Alkalidesulfovibrio alkalitolerans DSM 16529

Class: Lipid metabolism. Proteins placed by automatic annotation (unreviewed entries).

Member: enoyl-[acyl-carrier-protein] reductase (NADH) (EC 1.3.1.9). Genes: dsat_1337 (S7T276)
  a 2,3-saturated acyl-[ACP] + NAD(+) = a (2E)-enoyl-[ACP] + NADH + H(+) [RHEA:10240]
Member: beta-ketoacyl-[acyl-carrier-protein] synthase III (EC 2.3.1.180). Genes: fabH (dsat_0465, S7UGR7)
  malonyl-[ACP] + acetyl-CoA + H(+) = 3-oxobutanoyl-[ACP] + CO2 + CoA [RHEA:12080]
Member: 3-oxoacyl-[acyl-carrier-protein] reductase (EC 1.1.1.100). Genes: dsat_0464 (S7UL18)
  a (3R)-hydroxyacyl-[ACP] + NADP(+) = a 3-oxoacyl-[ACP] + NADPH + H(+) [RHEA:17397]
Member: beta-ketoacyl-[acyl-carrier-protein] synthase I (EC 2.3.1.41); beta-ketoacyl-[acyl-carrier-protein] synthase II (EC 2.3.1.179). Genes: dsat_0462 (S7T8U6)
  a fatty acyl-[ACP] + malonyl-[ACP] + H(+) = a 3-oxoacyl-[ACP] + holo-[ACP] + CO2 [RHEA:22836]
  (9Z)-hexadecenoyl-[ACP] + malonyl-[ACP] + H(+) = 3-oxo-(11Z)-octadecenoyl-[ACP] + holo-[ACP] + CO2 [RHEA:55040]
Other members. Genes: acpP (dsat_0463, S7T7D2)
